Protoporphyrin-IX biosynthesis in Corticibacter populi

Class: Porphyrin-containing compound metabolism. Proteins placed by automatic annotation (unreviewed entries).

Sub-pathway: 5-aminolevulinate from L-glutamyl-tRNA(Glu)
Step 1 of 2: glutamyl-tRNA reductase (EC 1.2.1.70). Genes: hemA (D8I35_00440, A0A3M6QXC9)
  (S)-4-amino-5-oxopentanoate + tRNA(Glu) + NADP(+) = L-glutamyl-tRNA(Glu) + NADPH + H(+) [RHEA:12344]
Step 2 of 2: glutamate-1-semialdehyde 2,1-aminomutase (EC 5.4.3.8). Genes: hemL (D8I35_17335, A0A3M6QJQ9)
  (S)-4-amino-5-oxopentanoate = 5-aminolevulinate [RHEA:14265]

Sub-pathway: coproporphyrinogen-III from 5-aminolevulinate
Step 1 of 4: porphobilinogen synthase (EC 4.2.1.24). Genes: hemB (D8I35_11395, A0A3M6QRU8)
  2 5-aminolevulinate = porphobilinogen + 2 H2O + H(+) [RHEA:24064]
Step 2 of 4: hydroxymethylbilane synthase (EC 2.5.1.61). Genes: hemC (D8I35_07370, A0A3M6QTJ0)
  4 porphobilinogen + H2O = hydroxymethylbilane + 4 NH4(+) [RHEA:13185]
Step 4 of 4: uroporphyrinogen decarboxylase (EC 4.1.1.37). Genes: hemE (D8I35_11875, A0A3M6QS23)
  uroporphyrinogen III + 4 H(+) = coproporphyrinogen III + 4 CO2 [RHEA:19865]

Sub-pathway: protoporphyrinogen-IX from coproporphyrinogen-III (AdoMet route)
Step 1 of 1: coproporphyrinogen dehydrogenase (EC 1.3.98.3). Genes: hemN (D8I35_00635, A0A3M6QXI4)
  coproporphyrinogen III + 2 S-adenosyl-L-methionine = protoporphyrinogen IX + 2 5'-deoxyadenosine + 2 L-methionine + 2 CO2 [RHEA:15425]

Sub-pathway: protoporphyrinogen-IX from coproporphyrinogen-III (O2 route)
Step 1 of 1: coproporphyrinogen oxidase (EC 1.3.3.3). Genes: hemF (D8I35_14175, A0A3M6QPK0)
  coproporphyrinogen III + O2 + 2 H(+) = protoporphyrinogen IX + 2 CO2 + 2 H2O [RHEA:18257]

Sub-pathway: protoporphyrin-IX from protoporphyrinogen-IX
Step 1 of 1. Genes: D8I35_13095 (A0A3M6QP02)
  protoporphyrinogen IX + 3 A = protoporphyrin IX + 3 AH2 [RHEA:62000]
